# Phytohormone action > brassinosteroid > perception and signal transduction > protein kinase (BIN2)

Organism: Setaria viridis
Source: MapMan bin assignment (PLAZA 5.0)

Genes assigned to this bin (3):
- LOC117852092 (shaggy-related protein kinase GSK4)
- LOC117852380 (shaggy-related protein kinase eta)
- LOC117857739 (shaggy-related protein kinase GSK1)

Identifier: 11.3.2.3
Parent bin: Phytohormone action > brassinosteroid > perception and signal transduction
